PlantSEED subsystem: Isoprenoid biosynthesis, nonmevalonate branch

Organism: Fragaria vesca. PlantSEED functional roles with their genes and reactions; genes were assigned by protein similarity to curated Arabidopsis enzymes.

2-C-methyl-D-erythritol 4-phosphate cytidylyltransferase (EC 2.7.7.60)
  genes: mrna29120.1-v1.0-hybrid
  CTP + H+ + 2-C-methyl-D-erythritol4-phosphate <=> PPi + 4--cytidine5-diphospho-2-C-methyl-D-erythritol
4-diphosphocytidyl-2-C-methyl-D-erythritol kinase (EC 2.7.1.148)
  genes: mrna15368.1-v1.0-hybrid
  ATP + 4--cytidine5-diphospho-2-C-methyl-D-erythritol <=> ADP + H+ + 2-phospho-4--cytidine5-diphospho-2-C-methyl-D-erythritol
1-deoxy-D-xylulose 5-phosphate synthase (EC 2.2.1.7)
  genes: mrna20709.1-v1.0-hybrid, mrna06697.1-v1.0-hybrid, mrna11698.1-v1.0-hybrid
  Pyruvate + H+ + Glyceraldehyde3-phosphate <=> CO2 + 1-deoxy-D-xylulose5-phosphate
1-deoxy-D-xylulose 5-phosphate reductoisomerase (EC 1.1.1.267)
  genes: mrna19502.1-v1.0-hybrid, mrna32183.1-v1.0-hybrid, mrna29006.1-v1.0-hybrid, mrna32184.1-v1.0-hybrid, mrna15360.1-v1.0-hybrid, mrna12981.1-v1.0-hybrid
  NADP + 2-C-methyl-D-erythritol4-phosphate <=> NADPH + H+ + 1-deoxy-D-xylulose5-phosphate
4-hydroxy-3-methylbut-2-enyl diphosphate reductase (EC 1.17.1.2)
  genes: mrna19681.1-v1.0-hybrid
  NADH + H+ + 1-Hydroxy-2-methyl-2-butenyl 4-diphosphate => H2O + NAD + Isopentenyldiphosphate
  NADH + H+ + 1-Hydroxy-2-methyl-2-butenyl 4-diphosphate => H2O + NAD + DMAPP
  NADPH + H+ + 1-Hydroxy-2-methyl-2-butenyl 4-diphosphate => H2O + NADP + DMAPP
  NADPH + H+ + 1-Hydroxy-2-methyl-2-butenyl 4-diphosphate => H2O + NADP + Isopentenyldiphosphate
Isopentenyl-diphosphate delta-isomerase (EC 5.3.3.2)
  genes: mrna16810.1-v1.0-hybrid
  Isopentenyldiphosphate <=> DMAPP
1-hydroxy-2-methyl-2-(E)-butenyl 4-diphosphate synthase (EC 1.17.7.1)
  genes: mrna04974.1-v1.0-hybrid
  H2O + 1-Hydroxy-2-methyl-2-butenyl 4-diphosphate + 2 Oxidized-ferredoxins <=> H+ + 2-C-methyl-D-erythritol2-4-cyclodiphosphate + 2 Reduced-ferredoxins
2-C-methyl-D-erythritol 2,4-cyclodiphosphate synthase (EC 4.6.1.12)
  genes: mrna31840.1-v1.0-hybrid
  CMP + 2-C-methyl-D-erythritol2-4-cyclodiphosphate => 2-phospho-4--cytidine5-diphospho-2-C-methyl-D-erythritol

Class: Cofactors

MetaCyc pathways covered: methylerythritol phosphate pathway I